Organism: Marichromatium purpuratum 984. Proteins placed by automatic annotation (unreviewed entries).

Sub-pathway: FAD from FMN
Step 1 of 1: FAD synthase (EC 2.7.7.2); riboflavin kinase (EC 2.7.1.26). Genes: MARPU_02750 (W0E1B8)
  FMN + ATP + H(+) = FAD + diphosphate [RHEA:17237]
  riboflavin + ATP = FMN + ADP + H(+) [RHEA:14357]

Pathway: FAD biosynthesis (cofactor biosynthesis) in Marichromatium purpuratum 984.
